CSPG4 signalling
Organism: Danio rerio
Source: CellChatDB

Ligand -> receptor pairs (+ joins subunits):
1. cspg4 -> ITGA3_ITGB1 (cell-cell contact; PMID 30213051)

Ligand-side genes: cspg4
Receptor genes: ITGA3_ITGB1